L-methionine salvage cycle I (bacteria and plants)

Organism: Carica papaya
Source: PapayaCyc enzyme list, placed on PMN pathways by enzyme name (computationally predicted pathway/genome database)

Steps:
[S-adenosyl-L-methionine biosynthesis]
1. ATP + L-methionine + H2O => S-adenosyl-L-methionine + phosphate + diphosphate (EC 2.5.1.6; S-ADENMETSYN-RXN)
   enzyme: methionine adenosyltransferase, encoded by EVM.TU.SUPERCONTIG_48.212, EVM.TU.SUPERCONTIG_102.23, EVM.TU.SUPERCONTIG_67.71, EVM.TU.SUPERCONTIG_146.36
[spermidine biosynthesis I]
2. S-adenosyl-L-methionine + H+ => S-adenosyl 3-(methylsulfanyl)propylamine + CO2 (EC 4.1.1.50; SAMDECARB-RXN)
   enzyme: S-adenosylmethionine decarboxylase, encoded by EVM.TU.SUPERCONTIG_53.15, EVM.TU.SUPERCONTIG_70.16, EVM.TU.SUPERCONTIG_718.2, EVM.TU.SUPERCONTIG_16.64
3. putrescine + S-adenosyl 3-(methylsulfanyl)propylamine => H+ + spermidine + S-methyl-5'-thioadenosine (EC 2.5.1.16; SPERMIDINESYN-RXN)
   enzyme: spermidine synthase, encoded by EVM.TU.SUPERCONTIG_1551.1
[S-methyl-5'-thioadenosine degradation I]
4. S-methyl-5'-thioadenosine + H2O => 5-(methylsulfanyl)-D-ribose + adenine (EC 3.2.2.9, 3.2.2.16; METHYLTHIOADENOSINE-NUCLEOSIDASE-RXN)
   enzyme: 5'-methylthioadenosine nucleosidase, encoded by EVM.TU.SUPERCONTIG_37.201
5. ATP + 5-(methylsulfanyl)-D-ribose => H+ + ADP + S-methyl-5-thio-α-D-ribose 1-phosphate (EC 2.7.1.100; 5-METHYLTHIORIBOSE-KINASE-RXN)
   enzyme: MTR kinase, encoded by EVM.TU.SUPERCONTIG_106.101

Genes (11): EVM.TU.SUPERCONTIG_48.212, EVM.TU.SUPERCONTIG_102.23, EVM.TU.SUPERCONTIG_67.71, EVM.TU.SUPERCONTIG_146.36, EVM.TU.SUPERCONTIG_53.15, EVM.TU.SUPERCONTIG_70.16, EVM.TU.SUPERCONTIG_718.2, EVM.TU.SUPERCONTIG_16.64, EVM.TU.SUPERCONTIG_1551.1, EVM.TU.SUPERCONTIG_37.201, EVM.TU.SUPERCONTIG_106.101

Identifier: PWY-7528
Synonyms: 5'-methylthioadenosine cycle; MTA cycle; Yang cycle
Pathway class: L-methionine Salvage
Sub-pathways: S-methyl-5'-thioadenosine degradation I; spermidine biosynthesis I; S-adenosyl-L-methionine biosynthesis
Evidence in the reference record: computational

Summary (from the reference record of this pathway):
The biosynthesis of several important metabolites involves the consumption of L-methionine through the utilization of S-adenosyl-L-methionine (SAM), in a reaction that releases S-methyl-5'-thioadenosine (MTA). These metabilites include polyamines (see spermine biosynthesis, spermidine biosynthesis I and aminopropylcadaverine biosynthesis), ethene (see ethylene biosynthesis I (plants)), and bacterial auto-inducers (see autoinducer AI-1 biosynthesis). S-methyl-5'-thioadenosine is a strong inhibitor of polyamine biosynthesis and transmethylation reactions, and its concentration is tightly regulated through the methionine salvage cycle, where MTA is recycled through a series of reactions back to L-methionine. The methionine salvage pathway, also called the Yang cycle, is present with some variations in all types of organisms [PMID 19946895] (Escherichia coli is a notorious exception). It has been partially characterized from a number of organisms, including bacteria [PMID 8227039, 7852397, 8694776, 9880484, 11371200], plants, yeast [PMID 3906034], protozoal parasites [PMID 8585735, 11443076] and rat [PMID 7007366, 7068632, 7852397]. The pathway was best studied in the Gram-negative bacterium Klebsiella pneumoniae. While most of the pathway is conserved among all organisms, several variants exist that differ in the initial steps of the pathway, between S-methyl-5'-thioadenosine (MTA) and 5-(methylthio)ribulose 1-phosphate (MTRP). These variants, describing bacteria and plants, higher eukaryotes, and protozoa, are described by several pathways under S-methyl-5'-thioadenosine Degradation. This metabolic differences in the early steps of the methionine salvage pathway are being exploited for developing new drugs targeted against pathogenic microorganisms [PMID 2854458, 2153115, 1929327]. Several variants of the methionine salvage cycle are available in MetaCyc. The pathway shown here operates in bacteria and plants and includes polyamine biosynthesis. About This Pathway The pathway shown here depicts the formation of MTA by the production of the polyamine spermidine, although MTA is also formed during the biosynthesis of other polyamines. Unlike in higher eukaryotes, where the recycling of MTA to methionine starts with phosphorolytic cleavage by EC 2.4.2.28, S-methyl-5′-thioadenosine phosphorylase to yield S-(methyl-5-thio-α-D-ribose 1-phosphate, in most bacteria and plants this conversion is achieved by the action of two enzymes - EC 3.2.2.16, methylthioadenosine nucleosidase and EC 2.7.1.100, S-methyl-5-thioribose kinase, via the intermediate S-methyl-5-thio-D-ribose [PMID 8694776, 10574451] (see S-methyl-5'-thioadenosine degradation I). Once S-(methyl-5-thio-α-D-ribose 1-phosphate is formed, it is recycled back to L-methionine in 6 steps, comprising an isomerase, a dehydratase, an enolase, a phosphatase, an oxygenase, and a transaminase. The last enzyme, a glutamine-dependent transaminase, produces the byproduct 2-oxoglutaramate, which is believed to be toxic. Thus an additional enzyme, an ω-amidase that converts the latter to 2-oxoglutarate, is also considered a part of the pathway [PMID 24837359]. A few notes of interest about the enzymes of this pathway At least in some strains, such as Bacillus subtilis, EC 5.3.2.5, 2,3-diketo-5-methylthiopentyl-1-phosphate enolase, is a one of the few members of the RubisCO protein family [PMID 17352497]. The reaction catalyzed by EC 1.13.11.54, acireductone dioxygenase [iron(II)-requiring], can occur non-enzymatically in the presence of air. It is yet unknown whether the non-enzymatic reaction occurs in vivo [PMID 7852397]. If the enzyme that usually catalyzes this reaction binds a Ni2+ instead of Fe2+, it catalyzes a different reaction (EC 1.13.11.53, acireductone dioxygenase (Ni2+-requiring)), forming a shunt of the methionine salvage pathway (see 3-methylthiopropanoate biosynthesis) [PMID 7852397, 9880484, 11371200]. While the purpose of this shunt is yet unknown, it has been suggested that it may provide a mechanism for regulating L-methionine levels in vivo [PMID 11371200]. In some organisms, such as Klebsiella oxytoca, the reactions catalyzed by EC 5.3.2.5, 2,3-diketo-5-methylthiopentyl-1-phosphate enolase (MtnW) and EC 3.1.3.87, 2-hydroxy-3-keto-5-methylthiopentenyl-1-phosphate phosphatase (MtnX) are catalyzed by a single enzyme, EC 3.1.3.77, acireductone synthase (MtnC).
